One subsystem of 1755241.3 (emmamglass/ProbioticsAndWomensHealth), a genome-scale metabolic model of Anaerococcus nagyae: 9 reactions and 9 genes.
The model file names no subsystems; reactions are grouped by the subsystem or pathway that their identifiers have in BiGG, VMH, KEGG or MetaCyc, so a group may be only a fragment of its pathway.
Gene identifiers with a prefix, such as scd:Spica_0930, appear to be sequence matches in KEGG and can belong to other species.

1. 2-Aminoadipic Aminotransferase, EC 2.6.1.39
   L-2-Aminoadipate + 2-Oxoglutarate ⇌ 2-Oxoadipate + L-Glutamate  (cytosol)
   Genes: scd:Spica_0930 or has:Halsa_2304 or cad:Curi_c14420

2. Acetyl-L,L-diaminopimelate aminotransferase, EC 2.6.1.-
   2-Oxoglutarate + N-acetyl-LL-2,6-diaminopimelate ⇌ L-Glutamate + L-2-Acetamido-6-oxopimelate  (cytosol)

3. Acetyl-CoA:L-2,3,4,5-tetrahydrodipicolinate N2-acetyltransferase, EC 2.3.1.89
   tetrahydrodipicolinate + H2O + Acetyl-CoA ⇌ L-2-Acetamido-6-oxopimelate + CoA  (cytosol)

4. N6-Acetyl-LL-2,6-diaminoheptanedioate amidohydrolase, EC 3.5.1.47
   N-acetyl-LL-2,6-diaminopimelate + H2O ⇌ LL-2,6-Diaminopimelate + Acetate  (cytosol)
   Genes: cdf:CD630_32210

5. LL-2,6-Diaminoheptanedioate 2-epimerase, EC 5.1.1.7
   LL-2,6-Diaminopimelate ⇌ meso-2,6-Diaminopimelate  (cytosol)

6. Udp-N-Acetylmuramoyl-L-Alanyl-D-Glutamate:(L)-Meso-2,6-Diaminoheptanedioate Gamma-Ligase (Adp-Forming), EC 6.3.2.13
   meso-2,6-Diaminopimelate + ATP + UDP-N-acetylmuramoyl-L-alanyl-D-glutamate → UDP-N-acetylmuramoyl-L-alanyl-D-gamma-glutamyl-meso-2-6-diaminopimelate + ADP + Phosphate + H+  (cytosol)
   Genes: apr:Apre_1506

7. UDP-N-acetylmuramoyl-L-alanyl-D-glutamyl-meso-2,6-diaminopimeloyl-D-alanyl-D-alanine synthetase, EC 6.3.2.10, 6.3.2.15
   Ala-Ala + UDP-N-acetylmuramoyl-L-alanyl-D-gamma-glutamyl-meso-2-6-diaminopimelate + ATP ⇌ ADP + Phosphate + H+ + UDP-N-acetylmuramoyl-L-alanyl-D-glutamyl-6-carboxy-L-lysyl-D-alanyl- D-alanine  (cytosol)
   Genes: dsf:UWK_01734 or slac:SKTS_14590 or apr:Apre_0436 or halk:CUU95_12670

8. (1R,2S)-1-Hydroxybutane-1,2,4-Tricarboxylate:Nad+ Oxidoreductase (Decarboxylating), EC 1.1.1.286, 1.1.1.87
   Homoisocitrate + NAD → NADH + CO2 + 2-Oxoadipate  (cytosol)

9. Acetyl-Coa:2-Oxoglutarate C-Acetyltransferase (Thioester-Hydrolysing, Carboxymethyl Forming), EC 2.3.3.14, 4.1.3.21
   H2O + Acetyl-CoA + 2-Oxoglutarate → Homocitrate + CoA + H+  (cytosol)

Subsystem: Lysine biosynthesis